Organism: Homo sapiens
Evidence: text mining, prediction, high-throughput screens or automatic expansion of pathway diagrams; not curated as such by hand

Text-mined or predicted regulation:
- AGTR1 (Type-1 angiotensin II receptor) acts on [this gene product] [RLIMS-P; PMID 18938240]
- Transcription factors without a cited paper, each regulates transcription of [this gene product]: ATF1 [HOCOMOCO, ReMap, DoRothEA confidence C]; CTCF, EGR1, ESR1, ETS1, FOXA1, HNF4A, SOX2, STAT1, TAL1, TFAP2C [PAZAR, DoRothEA confidence D]; GATA2 [JASPAR, PAZAR, DoRothEA confidence C]; GLYR1, PAX6 [ReMap, DoRothEA confidence D]; JUND, YY1 [ENCODE-proximal]
- Phosphorylation at Tyr737 by AGTR1 [RLIMS-P; PMID 18938240]

Target: AP2B1
Identifier: P63010
Protein name: AP-2 complex subunit beta